Organism: Oryza barthii
Source: ObarthiiCyc enzyme list, placed on PMN pathways by enzyme name (computationally predicted pathway/genome database)

Reactions in order:
1. H2O + L-arginine => urea + L-ornithine (EC 3.5.3.1)
   enzyme: arginase, encoded by OBART04G00240
2. L-ornithine + H+ => putrescine + CO2 (EC 4.1.1.17)
   enzyme: ornithine decarboxylase, encoded by OBART03G28030, OBART04G01500, OBART09G18290, OBART02G16720

Genes (5): OBART04G00240, OBART03G28030, OBART04G01500, OBART09G18290, OBART02G16720

The pathway described above is: putrescine biosynthesis III

Identifier: PWY-46
Synonyms: ODC pathway
Pathway class: Putrescine Biosynthesis
Part of: superpathway of polyamine biosynthesis II
Linked pathways: putrescine -> spermidine biosynthesis I
Evidence in the reference record: experimental

Summary (from the reference record of this pathway):
General Backround The polyamines (the most common of which are putrescine, spermidine, and spermine) are a group of positively charged organic polycations that are involved in many biological processes, including binding to nucleic acids, stabilizing membranes, and stimulating several enzymes [PMID 3157043, 4873311, 1409623, 2185470]. While it is clear that polyamines are essential for normal cell growth, we still do not fully understand their specific molecular functions in vivo [PMID 3157043]. putrescine and spermidine are found in all life forms, and spermine is found mostly in eukaryotes. putrescine can be formed either directly from L-ornithine by ornithine decarboxylase (ODC) (see putrescine biosynthesis III) or indirectly from L-arginine by arginine decarboxylase (ADC) (see putrescine biosynthesis I and putrescine biosynthesis II). While the ODC pathway was considered the only mammalian pathway for polyamine biosynthesis, recently the presence of the ADC pathway in mammals has been demonstrated [PMID 11804860, 14738999]. In higher plants the presence of both pathways has been known for some time [PMID 11537482]. In bacteria, both pathways are common, and are often found side by side in the same organism [PMID 3157043]. About This Pathway In the ODC pathway putrescine is generated in a single reaction from L-ornithine by the enzyme ornithine decarboxylase. L-ornithine can be decarboxylated into putrescine for two purposes - either anabolically, for the generation of putrescine as a polyamine on its own, or as a precursor of spermidine, or catabolically, as a carbon and nitrogen source. Catabolic L-ornithine degradation is illustrated in the pathway superpathway of ornithine degradation. Enteric bacteria possess two forms of ornithine decarboxylase, a biosynthetic (or constitutive) form (for example, ornithine decarboxylase, biosynthetic), apparently present in all strains of Escherichia coli, and a biodegradative (or inducible) form (for example, ornithine decarboxylase, degradative), which is present in only some strains of Escherichia coli [PMID 3157043, 1939141]. Other organisms, such as Pseudomonas aeruginosa appear to have only a single ornithine decarboxylase, which is regulated in a complex manner to ensure proper expression for both polyamine biosynthesis and catabolism. Biosynthetic ornithine decarboxylase is inhibited by both putrescine and spermidine, and is activated by GTP and other nucleotides [PMID 4370496]. A synthetic compound, difluoromethylornithine, is a very potent mechanism-based (suicide) irreversible inhibitor of most ornithine decarboxylases, which has attracted much attention [PMID 6421528]. Interestingly, the Escherichia coli K-12 enzyme is completely immune to this inhibitor [PMID 6800359]. The formation of putrescine by the catalytic action of ornithine decarboxylase in Saccharomyces cerevisiae has been determined utilizing null mutants of the encoding gene (Δspe1) which are unable to grow but can be rescued by addition of polyamines to the growth medium [PMID 7929015, 7492339]. The regulation of the ornithine decarboxylase activity in yeast has been proposed to occur via an antizyme-like mechanism which controls the degradation of the enzyme [PMID 11535806].
